Organism: Cylindrobasidium torrendii FP15055 ss-10. Proteins placed by automatic annotation (unreviewed entries).

Member: tRNA (guanine(46)-N(7))-methyltransferase (EC 2.1.1.33). Genes: TRM8 (CYLTODRAFT_443079, A0A0D7BEC2)
  guanosine(46) in tRNA + S-adenosyl-L-methionine = N(7)-methylguanosine(46) in tRNA + S-adenosyl-L-homocysteine [RHEA:42708]
Other members. Genes: CYLTODRAFT_350649 (A0A0D7BEC7)

Pathway: N(7)-methylguanine-tRNA biosynthesis (trna modification) in Cylindrobasidium torrendii FP15055 ss-10.
